Organism: Pseudomonas kribbensis. Proteins placed by automatic annotation (unreviewed entries).

Sub-pathway: pyridoxine 5'-phosphate from D-erythrose 4-phosphate
Step 2 of 5: 4-phosphoerythronate dehydrogenase (EC 1.1.1.290). Genes: pdxB (DLD99_19420, A0A345RTE0)
  4-phospho-D-erythronate + NAD(+) = (R)-3-hydroxy-2-oxo-4-phosphooxybutanoate + NADH + H(+) [RHEA:18829]
Step 3 of 5: phosphoserine transaminase (EC 2.6.1.52). Genes: serC (DLD99_20435, A0A345RTX9)
  4-(phosphooxy)-L-threonine + 2-oxoglutarate = (R)-3-hydroxy-2-oxo-4-phosphooxybutanoate + L-glutamate [RHEA:16573]
  O-phospho-L-serine + 2-oxoglutarate = 3-phosphooxypyruvate + L-glutamate [RHEA:14329]
Step 4 of 5: 4-hydroxythreonine-4-phosphate dehydrogenase (EC 1.1.1.262). Genes: pdxA (DLD99_26205, A0A345RWZ8)
  4-(phosphooxy)-L-threonine + NAD(+) = 3-amino-2-oxopropyl phosphate + CO2 + NADH [RHEA:32275]
Step 5 of 5: pyridoxine 5'-phosphate synthase (EC 2.6.99.2). Genes: pdxJ (DLD99_05355, A0A345RKV2)
  3-amino-2-oxopropyl phosphate + 1-deoxy-D-xylulose 5-phosphate = pyridoxine 5'-phosphate + phosphate + 2 H2O + H(+) [RHEA:15265]

Pathway: pyridoxine 5'-phosphate biosynthesis (cofactor biosynthesis) in Pseudomonas kribbensis.
